23S rRNA modification in Candidatus Pelagisphaera phototrophica

Genome GCF_014529625.1 (Verrucomicrobiota); 4 of 12 orthologous groups present.

- RlmK, 23S rRNA G2069 N7-methylase RlmK or C1962 C5-methylase RlmI (COG1092; EC 2.1.1.264): GA004_RS14415 (WP_283394577.1, 290 aa)
- RlmL, 23S rRNA G2445 N2-methylase RlmL (COG0116; EC 2.1.1.173): GA004_RS15135 (WP_283394718.1, 397 aa)
- RlmN, 23S rRNA A2503 and tRNA A37 adenine C2-methylase RlmN (COG0820; EC 2.1.1.192): GA004_RS10455 (WP_283393806.1, 366 aa)
- RluA, 23S rRNA- or tRNA-specific pseudouridine synthase RluA (COG0564; EC 5.4.99.28;EC 5.4.99.29): GA004_RS00475 (WP_283395321.1, 270 aa), GA004_RS00980 (WP_283395418.1, 228 aa), GA004_RS02915 (WP_283395796.1, 243 aa), GA004_RS05070 (WP_283396219.1, 388 aa), GA004_RS11105 (WP_283393934.1, 247 aa), GA004_RS12910 (WP_283394285.1, 282 aa), GA004_RS13095 (WP_283394322.1, 313 aa), GA004_RS14455 (WP_283394584.1, 262 aa)
Not found in this genome: RlmE (COG0293), RlmF (COG3129), RlmH (COG1576), RlmJ (COG2961), RlmM (COG2933), RlhA (COG0826), MrnC (COG1939), YhaM (COG3481)
